A KEGG organism pathway
Organism: Colius striatus (speckled mousebird) (Eukaryotes > Animals > Birds > other Telluraves)
Projected from a reference pathway through KEGG orthologs, so not all of it need apply to this organism.

## Interactions and regulation (reference wiring, genes placed by orthology)
* Key: -> activation, -| inhibition, => induced expression, =| repressed expression, --- binding, -+- dissociation, ..> indirect effect, -/- lost interaction, ... state change.
* RAB5A/RAB5B/RAB5C --- PIK3C3
* RAB7A/RAB7B --- RILP
* RILP --- the complex of DYNC1H1 group (DYNC1H1, DYNC2H1, DYNC1I2, DYNC1LI2, DYNC1LI1, DYNC2LI1, DYNLL1, DYNLL2, DYNLRB2, DYNLT3, DYNLT1, 104552137 [DYNLL]) + DCTN3 group (DCTN3, DCTN4, DCTN5, DCTN6, ACTR1A, ACTR10)
* the complex of DYNC1H1 group + DCTN3 group --- the complex of 104554357 [TUBA]/104561203 [TUBA] + TUBB6/TUBB4B/TUBB1
* RAB7A/RAB7B --- FYCO1
* FYCO1 --- KIF5B group (KIF5B, KIF5C, KLC1, KLC4)
* KIF5B group --- the complex of 104554357 [TUBA]/104561203 [TUBA] + TUBB6/TUBB4B/TUBB1
* ARL8B/ARL8A/104551417 [ARL8] --- PLEKHM2
* PLEKHM2 -> KIF5B group
* PLEKHM2 -| RAB9A/RAB9B
* RAB9A/RAB9B -> M6PR (indirect effect)
* RAB9A/RAB9B --- GCC2
* PFN4/PFN2 -> ACTG1/ACTB/104552336 [ACTB_G1] (indirect effect)
* the complex of ANXA2 + S100A10 --- 104556386 [AHNAK]
* 104556386 [AHNAK] --- ACTG1/ACTB/104552336 [ACTB_G1]
* RALA -> EXOC5
* ARHGEF26 -> RHOG
* RHOG -> ELMO2
* CDC42 -> NOD1; PAK1/PAK3 (indirect effect)
* PAK1/PAK3 -> RAF1 (phosphorylation)
* RAF1 -> MAP2K1/MAP2K2 (phosphorylation)
* MAP2K1/MAP2K2 -> MAPK1 (phosphorylation)
* MAPK1 -> JUN
* JUN => 104554219 [IL1B]; IL6; CXCL9 group (CXCL9, 104551534 [IL8], 104551535 [IL8], 104556868 [IL8])
* NOD1 -> RIPK2/104556619 [RIPK2]
* RIPK2/104556619 [RIPK2] -> NFKB1 (indirect effect)
* NFKB1 => 104554219 [IL1B]; IL6; CXCL9 group
* RHOA/RHOC -> ROCK2
* RHOA/RHOC -> NOD1 (indirect effect)
* ROCK2 -> MYL10 group (MYL10, 104556798 [MYL2], 104551472 [MYL12], 104552236 [MYL12]) (phosphorylation)
* RAC1 -> NOD1; PAK1/PAK3 (indirect effect)
* RAC1 -> the complex of WASF3 + ABI1 + NCKAP1L/NCKAP1 + CYFIP1/CYFIP2
* the complex of WASF3 + ABI1 + NCKAP1L/NCKAP1 + CYFIP1/CYFIP2 -> ACTR2 group (ACTR2, ACTR3B, ACTR3, ARPC5, ARPC4, ARPC3, ARPC1B, ARPC1A, ARPC2)
* ACTR2 group -> ACTG1/ACTB/104552336 [ACTB_G1]
* PIK3CA group (PIK3CA, PIK3CD, PIK3CG, PIK3C2A) is linked to CYTH3/CYTH4 via Phosphatidylinositol-3,4,5-trisphosphate
* PIK3CA group is linked to SNX18/SNX9/SNX33 via 1-Phosphatidyl-1D-myo-inositol 3,4-bisphosphate
* CYTH3/CYTH4 -> ARF6
* ARF6 -> ARF1
* ARF1 -> the complex of WASF3 + ABI1 + NCKAP1L/NCKAP1 + CYFIP1/CYFIP2
* HSP90AA1/HSP90AB1/HSP90B1 -> RIPK2/104556619 [RIPK2]
* CSE1L -> KPNA1/KPNA3/KPNA4
* KPNA1/KPNA3/KPNA4 -> NFKB1
* the complex of LY96 + TLR4 -> MYD88
* MYD88 -> IRAK4
* IRAK4 -> TRAF6
* TRAF6 -> the complex of MAP3K7 + TAB1/TAB2/TAB3
* the complex of MAP3K7 + TAB1/TAB2/TAB3 -> the complex of IKBKB + CHUK; MAP2K3/MAP2K6; MAP2K4 (phosphorylation)
* the complex of IKBKB + CHUK phosphorylates NFKBIA
* NFKBIA -+- NFKB1
* MAP2K4 -> MAPK8/MAPK9/MAPK10 (phosphorylation)
* MAPK8/MAPK9/MAPK10 -> JUN (phosphorylation)
* MAP2K3/MAP2K6 -> MAPK1; MAPK12 group (MAPK12, MAPK13, MAPK14, MAPK11) (phosphorylation)
* MAPK12 group -> JUN
* 104562380 [TLR2] -> MYD88
* MYD88 -> IRAK4
* SKP1 -> NFKBIA (ubiquitination)
* TLR5 -> MYD88
* MYD88 -> IRAK4
* HRAS -> RAF1
* CTNNB1 -> TCF7/TCF7L2/LEF1
* 104550931 [TNFRSF1A] -> the complex of TRADD + TRAF2 + RIPK1 + BIRC2
* the complex of TRADD + TRAF2 + RIPK1 + BIRC2 -> the complex of MAP3K7 + TAB1/TAB2/TAB3; FADD
* FADD -> 104549333 [CASP8]/104555644 [CASP8]
* 104549333 [CASP8]/104555644 [CASP8] -> CASP3; CASP7/104555618 [CASP7]
* GAPDH -> the complex of TRADD + TRAF2 + RIPK1 + BIRC2
* RHOH -> AKT1/AKT2/AKT3 (indirect effect)
* AKT1/AKT2/AKT3 -| CASP3 (indirect effect)
* TRAF6 -| BCL2 (indirect effect)
* TRAF6 -> BAK1 (indirect effect)
* BAK1 -> 104560233 [CYC] (indirect effect)
* AKT1/AKT2/AKT3 -| 104553005 [CASP1] (indirect effect)
* 104553005 [CASP1] -> 104553005 [CASP1] (indirect effect)
* 104553005 [CASP1] -> IL18; 104554219 [IL1B]
* RAC1 -> 104553005 [CASP1] (indirect effect)
* 104553005 [CASP1] -> 104553005 [CASP1] (indirect effect)

## Genes
* PTPRC (104556987): receptor-type tyrosine-protein phosphatase C [K06478; EC 3.1.3.48]
* RAB5A (104551906): ras-related protein Rab-5A isoform X1 [K07887]
* RAB5B (104557938): ras-related protein Rab-5B isoform X1 [K07888]
* RAB5C (104551415): ras-related protein Rab-5C [K07889]
* PIK3C3 (104554577): phosphatidylinositol 3-kinase catalytic subunit type 3 [K00914; EC 2.7.1.137]
* RAB7A (104556288): ras-related protein Rab-7a isoform X1 [K07897; EC 3.6.5.2]
* RAB7B (104559511): ras-related protein Rab-7b [K07898]
* VPS11 (104549592): vacuolar protein sorting-associated protein 11 homolog [K20179]
* VPS18 (104550832): vacuolar protein sorting-associated protein 18 homolog [K20181]
* VPS33A (104554905): vacuolar protein sorting-associated protein 33A [K20182]
* VPS39 (104558313): vam6/Vps39-like protein [K20183]
* VPS41 (104549133): vacuolar protein sorting-associated protein 41 homolog [K20184]
* RILP (104558611): rab-interacting lysosomal protein [K13883]
* DYNC1H1 (104556753): LOW QUALITY PROTEIN: cytoplasmic dynein 1 heavy chain 1 [K10413]
* DYNC2H1 (104560637): cytoplasmic dynein 2 heavy chain 1 [K10414]
* DYNC1I2 (104550836): cytoplasmic dynein 1 intermediate chain 2 isoform X1 [K10415]
* DYNC1LI2 (104550556): cytoplasmic dynein 1 light intermediate chain 2 [K10416]
* DYNC1LI1 (104562371): cytoplasmic dynein 1 light intermediate chain 1 [K10416]
* DYNC2LI1 (104556206): cytoplasmic dynein 2 light intermediate chain 1 [K10417]
* 104552137: dynein light chain 1, cytoplasmic-like [K10418]
* DYNLL1 (104552558): dynein light chain 1, cytoplasmic [K10418]
* DYNLL2 (104560722): dynein light chain 2, cytoplasmic [K10418]
* DYNLRB2 (104560241): dynein light chain roadblock-type 2 [K10419]
* DYNLT3 (104551339): dynein light chain Tctex-type 3 [K10420]
* DYNLT1 (104551799): dynein light chain Tctex-type 1 [K10420]
* DCTN3 (104550187): dynactin subunit 3 [K10425]
* DCTN4 (104549563): dynactin subunit 4 isoform X1 [K10426]
* DCTN5 (104558751): dynactin subunit 5 [K10427]
* DCTN6 (104555825): LOW QUALITY PROTEIN: dynactin subunit 6 [K10428]
* ACTR1A (104552016): alpha-centractin [K16575]
* ACTR10 (104550285): actin-related protein 10 [K16576]
* 104554357: tubulin alpha-8 chain [K07374]
* 104561203: tubulin alpha-5 chain [K07374]
* TUBB6 (104550888): tubulin beta-5 chain [K07375]
* TUBB4B (104551870): tubulin beta-4B chain [K07375]
* TUBB1 (104561484): tubulin beta-1 chain [K07375]
* FYCO1 (104553228): FYVE and coiled-coil domain-containing protein 1 [K21954]
* 104551417: ADP-ribosylation factor-like protein 8A isoform X1 [K07955]
* ARL8B (104551498): ADP-ribosylation factor-like protein 8B [K07955]
* ARL8A (104556114): ADP-ribosylation factor-like protein 8A [K07955]
* PLEKHM2 (104560208): pleckstrin homology domain-containing family M member 2 [K15348]
* KIF5B (104550995): kinesin-1 heavy chain-like [K10396; EC 5.6.1.3]
* KIF5C (104556175): kinesin heavy chain isoform 5C [K10396; EC 5.6.1.3]
* KLC1 (104562490): kinesin light chain 1 isoform X1 [K10407]
* KLC4 (104563499): kinesin light chain 1-like [K10407]
* ACBD3 (104557092): Golgi resident protein GCP60 [K23935]
* RHOA (104555784): transforming protein RhoA [K04513]
* RHOC (104561411): rho-related GTP-binding protein RhoC [K04513]
* M6PR (104553182): cation-dependent mannose-6-phosphate receptor [K10089]
* RAB9A (104552660): ras-related protein Rab-9A [K07899]
* RAB9B (104557483): ras-related protein Rab-9B [K07900]
* GCC2 (104552800): GRIP and coiled-coil domain-containing protein 2 [K20282]
* PFN4 (104551642): profilin-4 [K05759]
* PFN2 (104552754): profilin-2 [K05759]
* EXOC7 (104561918): exocyst complex component 7 [K07195]
* EXOC5 (104558520): exocyst complex component 5 [K19984]
* RALA (104551512): ras-related protein Ral-A [K07834]
* 104552336: actin, cytoplasmic type 5 isoform X1 [K05692]
* ACTG1 (104553370): actin, cytoplasmic 2-like [K05692]
* ACTB (104554395): actin, cytoplasmic 1 isoform X1 [K05692]
* S100A10 (104558264): protein S100-A10 [K17274]
* ANXA2 (104550770): LOW QUALITY PROTEIN: annexin A2-like [K17092]
* 104556386: protein AHNAK2-like [K23934]
* RHOJ (104557755): rho-related GTP-binding protein RhoJ [K07864]
* ARHGEF26 (104558511): rho guanine nucleotide exchange factor 26 [K13744]
* RHOG (104552734): rho-related GTP-binding protein RhoG [K07863]
* ELMO2 (104562685): engulfment and cell motility protein 2 [K18985]
* ROCK2 (104550202): rho-associated protein kinase 2 [K17388; EC 2.7.11.39]
* 104556798: myosin regulatory light chain 2A, cardiac muscle isoform-like [K10351]
* MYL10 (104559904): myosin regulatory light chain 2B, cardiac muscle isoform isoform X1 [K12756]
* 104551472: myosin regulatory light chain 2, smooth muscle minor isoform isoform X1 [K12757]
* 104552236: myosin regulatory light chain 2, smooth muscle minor isoform-like isoform X1 [K12757]
* CDC42 (104554227): cell division control protein 42 homolog isoform X1 [K04393]
* RAC1 (104551355): ras-related C3 botulinum toxin substrate 1 [K04392]
* NCKAP1L (104561716): nck-associated protein 1-like [K05750]
* NCKAP1 (104562665): LOW QUALITY PROTEIN: nck-associated protein 1-like [K05750]
* CYFIP1 (104554174): cytoplasmic FMR1-interacting protein 1 [K05749]
* CYFIP2 (104559037): cytoplasmic FMR1-interacting protein 2 isoform X1 [K05749]
* ABI1 (104552897): abl interactor 1 [K23649]
* WASF3 (104549748): wiskott-Aldrich syndrome protein family member 3 [K06083]
* ACTR2 (104561532): actin-related protein 2 [K17260]
* ACTR3B (104556413): actin-related protein 3B [K18584]
* ACTR3 (104564138): actin-related protein 3 [K18584]
* ARPC1B (104560629): actin-related protein 2/3 complex subunit 1B [K05757]
* ARPC1A (104561007): actin-related protein 2/3 complex subunit 1A [K05757]
* ARPC2 (104554811): actin-related protein 2/3 complex subunit 2 [K05758]
* ARPC3 (104551618): actin-related protein 2/3 complex subunit 3 [K05756]
* ARPC4 (104557276): actin-related protein 2/3 complex subunit 4 [K05755]
* ARPC5 (104554777): actin-related protein 2/3 complex subunit 5 [K05754]
* PAK1 (104549372): serine/threonine-protein kinase PAK 1 [K04409; EC 2.7.11.1]
* PAK3 (104561013): serine/threonine-protein kinase PAK 3 [K05733; EC 2.7.11.1]
* PIK3CA (104550081): phosphatidylinositol 4,5-bisphosphate 3-kinase catalytic subunit alpha isoform [K00922; EC 2.7.1.153]
* PIK3CD (104553602): phosphatidylinositol 4,5-bisphosphate 3-kinase catalytic subunit delta isoform [K00922; EC 2.7.1.153]
* PIK3CG (104549153): phosphatidylinositol 4,5-bisphosphate 3-kinase catalytic subunit gamma isoform [K21289; EC 2.7.1.153]
* PIK3C2A (104560139): phosphatidylinositol 4-phosphate 3-kinase C2 domain-containing subunit alpha [K00923; EC 2.7.1.154]
* CYTH3 (104549910): cytohesin-3 [K18441]
* CYTH4 (104557970): cytohesin-4 [K18441]
* ARF6 (104560714): ADP-ribosylation factor 6 [K07941]
* ARF1 (104559608): ADP-ribosylation factor 1 [K07937]
* SNX18 (104554422): sorting nexin-18 [K17923]
* SNX9 (104554911): sorting nexin-9 isoform X1 [K17923]
* SNX33 (104560580): sorting nexin-33 [K17923]
* 104562380: toll-like receptor 2 type-2 [K10159]
* MYD88 (104563759): myeloid differentiation primary response protein MyD88 [K04729]
* TLR4 (104553328): LOW QUALITY PROTEIN: toll-like receptor 4 [K10160]
* LY96 (104549185): lymphocyte antigen 96 [K05400]
* TLR5 (104559465): toll-like receptor 5 [K10168]
* IRAK4 (104561036): interleukin-1 receptor-associated kinase 4 [K04733; EC 2.7.11.1]
* TRAF6 (104556332): TNF receptor-associated factor 6 [K03175; EC 2.3.2.27]
* MAP3K7 (104555214): mitogen-activated protein kinase kinase kinase 7 isoform X1 [K04427; EC 2.7.11.25]
* TAB1 (104550541): TGF-beta-activated kinase 1 and MAP3K7-binding protein 1 [K04403]
* TAB2 (104561184): TGF-beta-activated kinase 1 and MAP3K7-binding protein 2 [K04404]
* TAB3 (104555901): TGF-beta-activated kinase 1 and MAP3K7-binding protein 3 [K12793]
* CHUK (104549225): inhibitor of nuclear factor kappa-B kinase subunit alpha [K04467; EC 2.7.11.10]
* IKBKB (104549271): inhibitor of nuclear factor kappa-B kinase subunit beta [K07209; EC 2.7.11.10]
* NFKBIA (104556319): NF-kappa-B inhibitor alpha [K04734]
* NFKB1 (104560774): nuclear factor NF-kappa-B p105 subunit [K02580]
* NOD1 (104561144): nucleotide-binding oligomerization domain-containing protein 1 [K08727]
* HSP90AA1 (104551088): heat shock protein HSP 90-alpha isoform X1 [K04079]
* HSP90AB1 (104559535): heat shock protein HSP 90-beta isoform X1 [K04079]
* HSP90B1 (104554419): endoplasmin [K09487]
* 104556619: receptor-interacting serine/threonine-protein kinase 2-like [K08846; EC 2.7.11.1]
* RIPK2 (104560879): receptor-interacting serine/threonine-protein kinase 2 [K08846; EC 2.7.11.1]
* CSE1L (104549634): exportin-2 [K18423]
* KPNA1 (104549318): importin subunit alpha-5 [K23940]
* KPNA3 (104550886): importin subunit alpha-4 [K23583]
* KPNA4 (104555587): importin subunit alpha-3 [K23583]
* HRAS (104559677): GTPase HRas [K02833]
* RAF1 (104559299): RAF proto-oncogene serine/threonine-protein kinase isoform X1 [K04366; EC 2.7.11.1]
* MAP2K1 (104560517): dual specificity mitogen-activated protein kinase kinase 1 [K04368; EC 2.7.12.2]
* MAP2K2 (104554578): dual specificity mitogen-activated protein kinase kinase 2 [K04369; EC 2.7.12.2]
* MAPK1 (104552957): LOW QUALITY PROTEIN: mitogen-activated protein kinase 1-like [K04371; EC 2.7.11.24]
* MAP2K3 (104557393): dual specificity mitogen-activated protein kinase kinase 3 [K04432; EC 2.7.12.2]
* MAP2K6 (104561297): dual specificity mitogen-activated protein kinase kinase 6 [K04433; EC 2.7.12.2]
* MAPK12 (104553633): mitogen-activated protein kinase 12 [K04441; EC 2.7.11.24]
* MAPK13 (104553743): mitogen-activated protein kinase 13 [K04441; EC 2.7.11.24]
* MAPK14 (104553744): mitogen-activated protein kinase 14 [K04441; EC 2.7.11.24]
* MAPK11 (104561972): mitogen-activated protein kinase 11 [K04441; EC 2.7.11.24]
* MAP2K4 (104561710): dual specificity mitogen-activated protein kinase kinase 4 [K04430; EC 2.7.12.2]
* MAPK8 (104556725): mitogen-activated protein kinase 8 isoform X1 [K04440; EC 2.7.11.24]
* MAPK9 (104557782): mitogen-activated protein kinase 9 isoform X1 [K04440; EC 2.7.11.24]
* MAPK10 (104562594): mitogen-activated protein kinase 10-like [K04440; EC 2.7.11.24]
* JUN (104562831): transcription factor AP-1 [K04448]
* 104554219: interleukin-1 beta-like [K04519]
* IL6 (104552073): interleukin-6 [K05405]
* 104551534: interleukin-8-like [K10030]
* 104551535: interleukin-8-like [K10030]
* 104556868: interleukin-8 [K10030]
* CXCL9 (104560909): C-X-C motif chemokine 9 [K10030]
* CTNNB1 (104557807): catenin beta-1 [K02105]
* TCF7 (104558021): transcription factor 7 [K02620]
* TCF7L2 (104553138): transcription factor 7-like 2 [K04491]
* LEF1 (104558670): LOW QUALITY PROTEIN: lymphoid enhancer-binding factor 1 [K04492]
* SKP1 (104551623): S-phase kinase-associated protein 1 [K03094]
* 104550931: tumor necrosis factor receptor superfamily member 1A-like [K03158]
* TRAF2 (104553367): TNF receptor-associated factor 2 [K03173; EC 2.3.2.27]
* TRADD (104549426): tumor necrosis factor receptor type 1-associated DEATH domain protein [K03171]
* BIRC2 (104549733): inhibitor of apoptosis protein [K16060]
* RIPK1 (104550589): receptor-interacting serine/threonine-protein kinase 1 [K02861; EC 2.7.11.1]
* GAPDH (104563645): glyceraldehyde-3-phosphate dehydrogenase [K00134; EC 1.2.1.12]
* TNFSF10 (104554359): tumor necrosis factor ligand superfamily member 10 [K04721]
* FADD (104560754): FAS-associated death domain protein [K02373]
* 104549333: caspase-8-like [K04398; EC 3.4.22.61]
* 104555644: caspase-8-like [K04398; EC 3.4.22.61]
* BAK1 (104549715): bcl-2 homologous antagonist/killer [K14021]
* 104560233: cytochrome c [K08738]
* BCL2 (104554883): apoptosis regulator Bcl-2 isoform X1 [K02161]
* CASP3 (104549480): caspase-3-like [K02187; EC 3.4.22.56]
* 104555618: caspase-3-like [K04397; EC 3.4.22.60]
* CASP7 (104556151): caspase-7 [K04397; EC 3.4.22.60]
* RHOH (104559938): rho-related GTP-binding protein RhoH [K07873]
* AKT1 (104558346): RAC-alpha serine/threonine-protein kinase [K04456; EC 2.7.11.1]
* AKT2 (104559631): RAC-beta serine/threonine-protein kinase [K04456; EC 2.7.11.1]
* AKT3 (104563100): RAC-gamma serine/threonine-protein kinase [K04456; EC 2.7.11.1]
* MLKL (104561958): mixed lineage kinase domain-like protein [K08849; EC 2.7.11.1]
* TXN (104552084): thioredoxin [K03671]
* TXN2 (104562568): thioredoxin, mitochondrial [K03671]
* 104553005: caspase-1-like [K01370; EC 3.4.22.36]
* IL18 (104553432): interleukin-18 isoform X1 [K05482]

This pathway is Salmonella infection - Colius striatus (speckled mousebird).
KEGG pathway csti05132
Class: Human Diseases > Infectious disease: bacterial

Salmonella infection usually presents as a self-limiting gastroenteritis or the more severe typhoid fever and bacteremia. The common disease-causing Salmonella species in human is a single species, Salmonella enterica, which has numerous serovars. Following intestinal colonization Salmonella inject effector proteins into the host cells using a type III secretion system (T3SS), T3SS1. Then a small group of effector proteins induce rearrangement of the actin cytoskeleton resulting in membrane ruffles and rapid internalization of the bacteria.The T3SS2 is responsible for translocating effector proteins that direct Salmonella-containing vacuole (SCV) maturation. The majority of the bacteria are known to survive and replicate in SCV.
